One subsystem of EMBL GEMs Anaerocolumna xylanovorans DSM 12503, a genome-scale metabolic model of Anaerocolumna xylanovorans DSM 12503: 9 reactions and 3 genes.
The model file names no subsystems; reactions are grouped by the subsystem or pathway that their identifiers have in BiGG, VMH, KEGG or MetaCyc, so a group may be only a fragment of its pathway.

1. FASm220
   3 H+ + (S)-Methylmalonyl-CoA + 2 NADPH + Arachidic acid → CO2 + CoA + H2O + 2 NADP+ + Methyl behenic acid  (cytosol)
   Genes: WP_084558417.1

2. FASm240
   3 H+ + (S)-Methylmalonyl-CoA + 2 NADPH + Methyl behenic acid → CO2 + CoA + H2O + 2 NADP+ + Dimethyl lignoceric acid  (cytosol)
   Genes: WP_084558417.1

3. FASm260
   3 H+ + (S)-Methylmalonyl-CoA + 2 NADPH + Dimethyl lignoceric acid → CO2 + CoA + H2O + 2 NADP+ + Tri-methyl hexacosanoate  (cytosol)
   Genes: WP_084558417.1

4. FASm280
   3 H+ + (S)-Methylmalonyl-CoA + 2 NADPH + Tri-methyl hexacosanoate → CO2 + CoA + H2O + 2 NADP+ + Tetra-methyl octacosanoate  (cytosol)
   Genes: WP_084558417.1

5. PDIMAS
   2 H+ + 2 Tetra-methyl octacosanoate + Phthiocerol A → 2 H2O + Phthiocerol dimycocerosate A (Mtb)  (cytosol)

6. PREPTHS
   14 H+ + 2 Malonyl-CoA + 2 (S)-Methylmalonyl-CoA + 10 NADPH + Eicosanoyl-ACP (n-C20:0) → 2 CO2 + 4 CoA + 5 H2O + 10 NADP+ + Phthiocerol precursor bound ACP  (cytosol)
   Genes: WP_073590238.1 and WP_084558417.1

7. PREPHACPH
   H2O + Phthiocerol precursor bound ACP → Acyl carrier protein + H+ + Phthiocerol precursor  (cytosol)
   Genes: WP_073590234.1

8. PHTHDLS
   H+ + Phthiocerol precursor → CO2 + Phthiodolone  (cytosol)

9. PHTHS
   S-Adenosyl-L-methionine + NADPH + Phthiodolone → S-Adenosyl-L-homocysteine + NADP+ + Phthiocerol A  (cytosol)

Genes: WP_084558417.1, WP_073590234.1, WP_073590238.1

Subsystem: Membrane Metabolism